One subsystem of AGORA2 Corynebacterium bouchesdurhonense DSM 100846, a genome-scale metabolic model of Corynebacterium bouchesdurhonense DSM 100846, version 2.01: 3 reactions and 3 genes.

1. Prolyl-tRNA synthetase, EC 6.1.1.15
   ATP + L-proline + tRNA(Pro) -> AMP + Diphosphate + L-Prolyl-tRNA(Pro)  (cytosol)
   Genes: BN4252_RS03755

2. glutamyl-tRNA reductase, EC 1.2.1.70
   L-Glutamyl-tRNA(Glu) + H+ + NADPH -> L-Glutamate 1-semialdehyde + NADP+ + tRNA (Glu)  (cytosol)
   Genes: BN4252_RS08280
   MetaNetX MNXR48203

3. Glutamyl-tRNA synthetase, EC 6.1.1.17
   ATP + L-glutamate + tRNA (Glu) -> AMP + L-Glutamyl-tRNA(Glu) + Diphosphate  (cytosol)
   Genes: BN4252_RS05200 or BN4252_RS05200
   MetaNetX MNXR48752

Subsystem: tRNA Charging